Pathway: Glutathione metabolism - Caldicellulosiruptor obsidiansis
KEGG pathway cob00480
Organism: Caldicellulosiruptor obsidiansis (Prokaryotes > Bacteria > other Bacillota > Caldicellulosiruptor)
The steps and any description are KEGG's general ones. This genome's genes are matched to them by orthology.
Class: Metabolism > Metabolism of other amino acids

## Reactions
Putrescine => Spermidine. S-Adenosylmethioninamine + Putrescine <=> 5'-Methylthioadenosine + Spermidine (R01920, EC 2.5.1.16). Catalysed by spermidine synthase: COB47_1243.
Cadaverine => Aminopropylcadaverine. S-Adenosylmethioninamine + Cadaverine <=> 5'-Methylthioadenosine + Aminopropylcadaverine (R08359, EC 2.5.1.16). Catalysed by spermidine synthase: COB47_1243.
